RNA biosynthesis (part 3 of 3)
Cenchrus purpureus, MapMan bin assignment (PLAZA 5.0)

Identifier: 15
Child terms with annotated genes: RNA biosynthesis > DNA-dependent RNA polymerase (Pol) complexes (107); RNA biosynthesis > RNA polymerase I-dependent transcription (17); RNA biosynthesis > RNA polymerase II-dependent transcription (389); RNA biosynthesis > RNA polymerase III-dependent transcription (60); RNA biosynthesis > transcriptional regulation (3897); RNA biosynthesis > organelle machinery (170)

RNA biosynthesis > transcriptional regulation, continued:
GWHGAORA042540, GWHGAORA042573, GWHGAORA042574, GWHGAORA042596, GWHGAORA042605, GWHGAORA042654, GWHGAORA042666, GWHGAORA042672, GWHGAORA042727, GWHGAORA042735, GWHGAORA042736, GWHGAORA042786, GWHGAORA042815, GWHGAORA042818, GWHGAORA042826, GWHGAORA042837, GWHGAORA042858, GWHGAORA042861, GWHGAORA042866, GWHGAORA042879, GWHGAORA042916, GWHGAORA042918, GWHGAORA042948, GWHGAORA042949, GWHGAORA042950,
GWHGAORA042958, GWHGAORA042962, GWHGAORA042978, GWHGAORA043000, GWHGAORA043015, GWHGAORA043035, GWHGAORA043047, GWHGAORA043049, GWHGAORA043055, GWHGAORA043056, GWHGAORA043059, GWHGAORA043065, GWHGAORA043100, GWHGAORA043102, GWHGAORA043103, GWHGAORA043104, GWHGAORA043105, GWHGAORA043106, GWHGAORA043147, GWHGAORA043169, GWHGAORA043183, GWHGAORA043189, GWHGAORA043190, GWHGAORA043191, GWHGAORA043192,
GWHGAORA043203, GWHGAORA043209, GWHGAORA043210, GWHGAORA043211, GWHGAORA043212, GWHGAORA043243, GWHGAORA043266, GWHGAORA043278, GWHGAORA043290, GWHGAORA043324, GWHGAORA043371, GWHGAORA043402, GWHGAORA043408, GWHGAORA043423, GWHGAORA043481, GWHGAORA043490, GWHGAORA043500, GWHGAORA043506, GWHGAORA043514, GWHGAORA043551, GWHGAORA043604, GWHGAORA043611, GWHGAORA043638, GWHGAORA043697, GWHGAORA043698,
GWHGAORA043701, GWHGAORA043715, GWHGAORA043716, GWHGAORA043720, GWHGAORA043721, GWHGAORA043722, GWHGAORA043729, GWHGAORA043745, GWHGAORA043783, GWHGAORA043812, GWHGAORA043891, GWHGAORA043926, GWHGAORA043941, GWHGAORA043951, GWHGAORA043972, GWHGAORA044002, GWHGAORA044005, GWHGAORA044006, GWHGAORA044009, GWHGAORA044065, GWHGAORA044066, GWHGAORA044072, GWHGAORA044091, GWHGAORA044097, GWHGAORA044104,
GWHGAORA044122, GWHGAORA044157, GWHGAORA044158, GWHGAORA044166, GWHGAORA044171, GWHGAORA044202, GWHGAORA044203, GWHGAORA044218, GWHGAORA044255, GWHGAORA044271, GWHGAORA044283, GWHGAORA044288, GWHGAORA044295, GWHGAORA044298, GWHGAORA044312, GWHGAORA044316, GWHGAORA044317, GWHGAORA044318, GWHGAORA044319, GWHGAORA044325, GWHGAORA044374, GWHGAORA044375, GWHGAORA044448, GWHGAORA044470, GWHGAORA044507,
GWHGAORA044549, GWHGAORA044551, GWHGAORA044559, GWHGAORA044570, GWHGAORA044571, GWHGAORA044593, GWHGAORA044599, GWHGAORA044626, GWHGAORA044646, GWHGAORA044665, GWHGAORA044692, GWHGAORA044701, GWHGAORA044706, GWHGAORA044778, GWHGAORA044802, GWHGAORA044816, GWHGAORA044823, GWHGAORA044834, GWHGAORA044837, GWHGAORA044842, GWHGAORA044850, GWHGAORA044853, GWHGAORA044866, GWHGAORA044873, GWHGAORA044875,
GWHGAORA044885, GWHGAORA044888, GWHGAORA044901, GWHGAORA044939, GWHGAORA044965, GWHGAORA044974, GWHGAORA044992, GWHGAORA045030, GWHGAORA045035, GWHGAORA045071, GWHGAORA045097, GWHGAORA045142, GWHGAORA045143, GWHGAORA045170, GWHGAORA045205, GWHGAORA045218, GWHGAORA045225, GWHGAORA045226, GWHGAORA045236, GWHGAORA045241, GWHGAORA045249, GWHGAORA045263, GWHGAORA045276, GWHGAORA045277, GWHGAORA045278,
GWHGAORA045279, GWHGAORA045286, GWHGAORA045299, GWHGAORA045307, GWHGAORA045340, GWHGAORA045358, GWHGAORA045360, GWHGAORA045385, GWHGAORA045400, GWHGAORA045405, GWHGAORA045408, GWHGAORA045413, GWHGAORA045446, GWHGAORA045456, GWHGAORA045480, GWHGAORA045484, GWHGAORA045493, GWHGAORA045515, GWHGAORA045517, GWHGAORA045519, GWHGAORA045534, GWHGAORA045536, GWHGAORA045537, GWHGAORA045549, GWHGAORA045558,
GWHGAORA045560, GWHGAORA045589, GWHGAORA045607, GWHGAORA045620, GWHGAORA045643, GWHGAORA045662, GWHGAORA045667, GWHGAORA045685, GWHGAORA045699, GWHGAORA045714, GWHGAORA045716, GWHGAORA045727, GWHGAORA045735, GWHGAORA045756, GWHGAORA045763, GWHGAORA045764, GWHGAORA045793, GWHGAORA045833, GWHGAORA045847, GWHGAORA045854, GWHGAORA045859, GWHGAORA045861, GWHGAORA045913, GWHGAORA045924, GWHGAORA045940,
GWHGAORA045951, GWHGAORA046012, GWHGAORA046017, GWHGAORA046035, GWHGAORA046058, GWHGAORA046095, GWHGAORA046101, GWHGAORA046108, GWHGAORA046109, GWHGAORA046116, GWHGAORA046117, GWHGAORA046215, GWHGAORA046220, GWHGAORA046260, GWHGAORA046263, GWHGAORA046271, GWHGAORA046384, GWHGAORA046412, GWHGAORA046497, GWHGAORA046541, GWHGAORA046543, GWHGAORA046600, GWHGAORA046610, GWHGAORA046623, GWHGAORA046641,
GWHGAORA046649, GWHGAORA046676, GWHGAORA046685, GWHGAORA046689, GWHGAORA046696, GWHGAORA046697, GWHGAORA046712, GWHGAORA046717, GWHGAORA046780, GWHGAORA046827, GWHGAORA046840, GWHGAORA046856, GWHGAORA046858, GWHGAORA046874, GWHGAORA046876, GWHGAORA046998, GWHGAORA047004, GWHGAORA047014, GWHGAORA047041, GWHGAORA047047, GWHGAORA047072, GWHGAORA047073, GWHGAORA047082, GWHGAORA047085, GWHGAORA047112,
GWHGAORA047114, GWHGAORA047116, GWHGAORA047146, GWHGAORA047265, GWHGAORA047267, GWHGAORA047355, GWHGAORA047357, GWHGAORA047368, GWHGAORA047415, GWHGAORA047473, GWHGAORA047543, GWHGAORA047560, GWHGAORA047561, GWHGAORA047563, GWHGAORA047581, GWHGAORA047601, GWHGAORA047639, GWHGAORA047644, GWHGAORA047674, GWHGAORA047699, GWHGAORA047702, GWHGAORA047741, GWHGAORA047777, GWHGAORA047795, GWHGAORA047803,
GWHGAORA047809, GWHGAORA047811, GWHGAORA047819, GWHGAORA047846, GWHGAORA047847, GWHGAORA047848, GWHGAORA047855, GWHGAORA047899, GWHGAORA047901, GWHGAORA047907, GWHGAORA047932, GWHGAORA047940, GWHGAORA047954, GWHGAORA047960, GWHGAORA047963, GWHGAORA048013, GWHGAORA048029, GWHGAORA048042, GWHGAORA048074, GWHGAORA048076, GWHGAORA048077, GWHGAORA048083, GWHGAORA048092, GWHGAORA048093, GWHGAORA048098,
GWHGAORA048106, GWHGAORA048144, GWHGAORA048163, GWHGAORA048189, GWHGAORA048196, GWHGAORA048212, GWHGAORA048218, GWHGAORA048248, GWHGAORA048278, GWHGAORA048287, GWHGAORA048296, GWHGAORA048310, GWHGAORA048329, GWHGAORA048346, GWHGAORA048347, GWHGAORA048356, GWHGAORA048360, GWHGAORA048364, GWHGAORA048403, GWHGAORA048455, GWHGAORA048467, GWHGAORA048495, GWHGAORA048496, GWHGAORA048531, GWHGAORA048543,
GWHGAORA048550, GWHGAORA048571, GWHGAORA048574, GWHGAORA048596, GWHGAORA048602, GWHGAORA048617, GWHGAORA048699, GWHGAORA048718, GWHGAORA048726, GWHGAORA048728, GWHGAORA048793, GWHGAORA048991, GWHGAORA049040, GWHGAORA049074, GWHGAORA049098, GWHGAORA049113, GWHGAORA049144, GWHGAORA049175, GWHGAORA049182, GWHGAORA049190, GWHGAORA049209, GWHGAORA049234, GWHGAORA049247, GWHGAORA049264, GWHGAORA049295,
GWHGAORA049317, GWHGAORA049333, GWHGAORA049338, GWHGAORA049340, GWHGAORA049349, GWHGAORA049350, GWHGAORA049351, GWHGAORA049373, GWHGAORA049374, GWHGAORA049393, GWHGAORA049395, GWHGAORA049410, GWHGAORA049411, GWHGAORA049413, GWHGAORA049414, GWHGAORA049416, GWHGAORA049428, GWHGAORA049455, GWHGAORA049478, GWHGAORA049486, GWHGAORA049514, GWHGAORA049522, GWHGAORA049531, GWHGAORA049544, GWHGAORA049559,
GWHGAORA049568, GWHGAORA049610, GWHGAORA049648, GWHGAORA049653, GWHGAORA049654, GWHGAORA049686, GWHGAORA049701, GWHGAORA049730, GWHGAORA049760, GWHGAORA049781, GWHGAORA049787, GWHGAORA049796, GWHGAORA049805, GWHGAORA049854, GWHGAORA049875, GWHGAORA049879, GWHGAORA049882, GWHGAORA049903, GWHGAORA049943, GWHGAORA049967, GWHGAORA049968, GWHGAORA049970, GWHGAORA049983, GWHGAORA049986, GWHGAORA049990,
GWHGAORA049992, GWHGAORA049993, GWHGAORA049994, GWHGAORA049999, GWHGAORA050007, GWHGAORA050010, GWHGAORA050023, GWHGAORA050073, GWHGAORA050087, GWHGAORA050088, GWHGAORA050089, GWHGAORA050092, GWHGAORA050101, GWHGAORA050130, GWHGAORA050166, GWHGAORA050200, GWHGAORA050202, GWHGAORA050270, GWHGAORA050297, GWHGAORA050303, GWHGAORA050315, GWHGAORA050347, GWHGAORA050359, GWHGAORA050366, GWHGAORA050373,
GWHGAORA050383, GWHGAORA050405, GWHGAORA050409, GWHGAORA050410, GWHGAORA050418, GWHGAORA050425, GWHGAORA050443, GWHGAORA050506, GWHGAORA050547, GWHGAORA050553, GWHGAORA050554, GWHGAORA050561, GWHGAORA050566, GWHGAORA050568, GWHGAORA050570, GWHGAORA050571, GWHGAORA050578, GWHGAORA050603, GWHGAORA050625, GWHGAORA050642, GWHGAORA050653, GWHGAORA050674, GWHGAORA050701, GWHGAORA050715, GWHGAORA050737,
GWHGAORA050740, GWHGAORA050766, GWHGAORA050767, GWHGAORA050783, GWHGAORA050784, GWHGAORA050787, GWHGAORA050807, GWHGAORA050817, GWHGAORA050818, GWHGAORA050821, GWHGAORA050822, GWHGAORA050834, GWHGAORA050854, GWHGAORA050858, GWHGAORA050962, GWHGAORA050988, GWHGAORA050989, GWHGAORA050996, GWHGAORA050997, GWHGAORA051003, GWHGAORA051043, GWHGAORA051051, GWHGAORA051055, GWHGAORA051070, GWHGAORA051076,
GWHGAORA051087, GWHGAORA051090, GWHGAORA051095, GWHGAORA051105, GWHGAORA051107, GWHGAORA051116, GWHGAORA051125, GWHGAORA051142, GWHGAORA051152, GWHGAORA051167, GWHGAORA051174, GWHGAORA051192, GWHGAORA051202, GWHGAORA051248, GWHGAORA051272, GWHGAORA051287, GWHGAORA051289, GWHGAORA051388, GWHGAORA051411, GWHGAORA051420, GWHGAORA051447, GWHGAORA051449, GWHGAORA051454, GWHGAORA051464, GWHGAORA051465,
GWHGAORA051466, GWHGAORA051467, GWHGAORA051469, GWHGAORA051470, GWHGAORA051528, GWHGAORA051534, GWHGAORA051545, GWHGAORA051566, GWHGAORA051579, GWHGAORA051604, GWHGAORA051622, GWHGAORA051650, GWHGAORA051662, GWHGAORA051684, GWHGAORA051687, GWHGAORA051689, GWHGAORA051709, GWHGAORA051726, GWHGAORA051727, GWHGAORA051729, GWHGAORA051733, GWHGAORA051736, GWHGAORA051741, GWHGAORA051747, GWHGAORA051754,
GWHGAORA051766, GWHGAORA051767, GWHGAORA051770, GWHGAORA051827, GWHGAORA051828, GWHGAORA051829, GWHGAORA051881, GWHGAORA051908, GWHGAORA051957, GWHGAORA051958, GWHGAORA052052, GWHGAORA052129, GWHGAORA052149, GWHGAORA052303, GWHGAORA052307, GWHGAORA052357, GWHGAORA052371, GWHGAORA052396, GWHGAORA052405, GWHGAORA052439, GWHGAORA052497, GWHGAORA052505, GWHGAORA052507, GWHGAORA052509, GWHGAORA052551,
GWHGAORA052555, GWHGAORA052583, GWHGAORA052591, GWHGAORA052593, GWHGAORA052600, GWHGAORA052602, GWHGAORA052647, GWHGAORA052680, GWHGAORA052686, GWHGAORA052691, GWHGAORA052705, GWHGAORA052711, GWHGAORA052736, GWHGAORA052767, GWHGAORA052776, GWHGAORA052783, GWHGAORA052795, GWHGAORA052797, GWHGAORA052802, GWHGAORA052803, GWHGAORA052812, GWHGAORA052832, GWHGAORA052837, GWHGAORA052842, GWHGAORA052850,
GWHGAORA052880, GWHGAORA052884, GWHGAORA052906, GWHGAORA052910, GWHGAORA052973, GWHGAORA052974, GWHGAORA052987, GWHGAORA052997, GWHGAORA053008, GWHGAORA053012, GWHGAORA053016, GWHGAORA053017, GWHGAORA053035, GWHGAORA053064, GWHGAORA053087, GWHGAORA053140, GWHGAORA053153, GWHGAORA053183, GWHGAORA053191, GWHGAORA053192, GWHGAORA053198, GWHGAORA053199, GWHGAORA053246, GWHGAORA053262, GWHGAORA053265,
GWHGAORA053266, GWHGAORA053327, GWHGAORA053338, GWHGAORA053345, GWHGAORA053351, GWHGAORA053409, GWHGAORA053420, GWHGAORA053477, GWHGAORA053485, GWHGAORA053489, GWHGAORA053497, GWHGAORA053525, GWHGAORA053537, GWHGAORA053589, GWHGAORA053620, GWHGAORA053648, GWHGAORA053650, GWHGAORA053705, GWHGAORA053706, GWHGAORA053727, GWHGAORA053734, GWHGAORA053735, GWHGAORA053757, GWHGAORA053765, GWHGAORA053795,
GWHGAORA053801, GWHGAORA053810, GWHGAORA053817, GWHGAORA053840, GWHGAORA053857, GWHGAORA053884, GWHGAORA053924, GWHGAORA053941, GWHGAORA053944, GWHGAORA053960, GWHGAORA053964, GWHGAORA053975, GWHGAORA053981, GWHGAORA054001, GWHGAORA054011, GWHGAORA054081, GWHGAORA054087, GWHGAORA054130, GWHGAORA054162, GWHGAORA054192, GWHGAORA054199, GWHGAORA054207, GWHGAORA054214, GWHGAORA054226, GWHGAORA054228,
GWHGAORA054240, GWHGAORA054248, GWHGAORA054249, GWHGAORA054274, GWHGAORA054277, GWHGAORA054279, GWHGAORA054289, GWHGAORA054306, GWHGAORA054326, GWHGAORA054366, GWHGAORA054407, GWHGAORA054435, GWHGAORA054456, GWHGAORA054457, GWHGAORA054461, GWHGAORA054485, GWHGAORA054486, GWHGAORA054490, GWHGAORA054505, GWHGAORA054506, GWHGAORA054522, GWHGAORA054561, GWHGAORA054578, GWHGAORA054598, GWHGAORA054624,
GWHGAORA054631, GWHGAORA054636, GWHGAORA054645, GWHGAORA054650, GWHGAORA054651, GWHGAORA054679, GWHGAORA054682, GWHGAORA054685, GWHGAORA054686, GWHGAORA054703, GWHGAORA054717, GWHGAORA054721, GWHGAORA054731, GWHGAORA054735, GWHGAORA054742, GWHGAORA054766, GWHGAORA054776, GWHGAORA054789, GWHGAORA054816, GWHGAORA054842, GWHGAORA054843, GWHGAORA054852, GWHGAORA054853, GWHGAORA054867, GWHGAORA054880,
GWHGAORA054901, GWHGAORA054927, GWHGAORA054936, GWHGAORA054937, GWHGAORA054943, GWHGAORA054951, GWHGAORA054974, GWHGAORA054982, GWHGAORA055058, GWHGAORA055061, GWHGAORA055067, GWHGAORA055091, GWHGAORA055125, GWHGAORA055130, GWHGAORA055153, GWHGAORA055155, GWHGAORA055163, GWHGAORA055168, GWHGAORA055224, GWHGAORA055225, GWHGAORA055241, GWHGAORA055242, GWHGAORA055248, GWHGAORA055259, GWHGAORA055262,
GWHGAORA055301, GWHGAORA055312, GWHGAORA055320, GWHGAORA055334, GWHGAORA055367, GWHGAORA055378, GWHGAORA055400, GWHGAORA055422, GWHGAORA055440, GWHGAORA055451, GWHGAORA055464, GWHGAORA055518, GWHGAORA055520, GWHGAORA055545, GWHGAORA055546, GWHGAORA055599, GWHGAORA055633, GWHGAORA055690, GWHGAORA055698, GWHGAORA055729, GWHGAORA055737, GWHGAORA055748, GWHGAORA055750, GWHGAORA055769, GWHGAORA055784,
GWHGAORA055790, GWHGAORA055799, GWHGAORA055804, GWHGAORA055805, GWHGAORA055813, GWHGAORA055815, GWHGAORA055824, GWHGAORA055827, GWHGAORA055829, GWHGAORA055834, GWHGAORA055862, GWHGAORA055867, GWHGAORA055872, GWHGAORA055975, GWHGAORA056025, GWHGAORA056038, GWHGAORA056082, GWHGAORA056092, GWHGAORA056097, GWHGAORA056113, GWHGAORA056138, GWHGAORA056139, GWHGAORA056140, GWHGAORA056141, GWHGAORA056149,
GWHGAORA056165, GWHGAORA056170, GWHGAORA056172, GWHGAORA056185, GWHGAORA056215, GWHGAORA056218, GWHGAORA056254, GWHGAORA056255, GWHGAORA056269, GWHGAORA056275, GWHGAORA056292, GWHGAORA056299, GWHGAORA056309, GWHGAORA056324, GWHGAORA056338, GWHGAORA056339, GWHGAORA056354, GWHGAORA056369, GWHGAORA056370, GWHGAORA056384, GWHGAORA056404, GWHGAORA056405, GWHGAORA056406, GWHGAORA056413, GWHGAORA056414,
GWHGAORA056415, GWHGAORA056419, GWHGAORA056424, GWHGAORA056425, GWHGAORA056429, GWHGAORA056435, GWHGAORA056460, GWHGAORA056472, GWHGAORA056487, GWHGAORA056491, GWHGAORA056500, GWHGAORA056545, GWHGAORA056575, GWHGAORA056625, GWHGAORA056638, GWHGAORA056639, GWHGAORA056650, GWHGAORA056655, GWHGAORA056656, GWHGAORA056687, GWHGAORA056705, GWHGAORA056707, GWHGAORA056708, GWHGAORA056772, GWHGAORA056780,
GWHGAORA056790, GWHGAORA056811, GWHGAORA056817, GWHGAORA056889, GWHGAORA056910, GWHGAORA056912, GWHGAORA056931, GWHGAORA056938, GWHGAORA056970, GWHGAORA056984, GWHGAORA056991, GWHGAORA057000, GWHGAORA057001, GWHGAORA057010, GWHGAORA057031, GWHGAORA057034, GWHGAORA057041, GWHGAORA057043, GWHGAORA057057, GWHGAORA057112, GWHGAORA057118, GWHGAORA057162, GWHGAORA057168, GWHGAORA057169, GWHGAORA057175,
GWHGAORA057206, GWHGAORA057224, GWHGAORA057231, GWHGAORA057263, GWHGAORA057277, GWHGAORA057293, GWHGAORA057315, GWHGAORA057319, GWHGAORA057347, GWHGAORA057355, GWHGAORA057367, GWHGAORA057368, GWHGAORA057383, GWHGAORA057387, GWHGAORA057420, GWHGAORA057553, GWHGAORA057569, GWHGAORA057580, GWHGAORA057612, GWHGAORA057621, GWHGAORA057622, GWHGAORA057631, GWHGAORA057656, GWHGAORA057703, GWHGAORA057704,
GWHGAORA057707, GWHGAORA057732, GWHGAORA057756, GWHGAORA057760, GWHGAORA057799, GWHGAORA057809, GWHGAORA057827, GWHGAORA057841, GWHGAORA057890, GWHGAORA057917, GWHGAORA057959, GWHGAORA057999, GWHGAORA058012, GWHGAORA058030, GWHGAORA058071, GWHGAORA058122, GWHGAORA058141, GWHGAORA058146, GWHGAORA058154, GWHGAORA058202, GWHGAORA058234, GWHGAORA058267, GWHGAORA058288, GWHGAORA058294, GWHGAORA058304,
GWHGAORA058323, GWHGAORA058324, GWHGAORA058334, GWHGAORA058336, GWHGAORA058337, GWHGAORA058407, GWHGAORA058423, GWHGAORA058426, GWHGAORA058467, GWHGAORA058508, GWHGAORA058516, GWHGAORA058546, GWHGAORA058547, GWHGAORA058551, GWHGAORA058571, GWHGAORA058576, GWHGAORA058580, GWHGAORA058613, GWHGAORA058624, GWHGAORA058627, GWHGAORA058656, GWHGAORA058673, GWHGAORA058689, GWHGAORA058699, GWHGAORA058708,
GWHGAORA058715, GWHGAORA058726, GWHGAORA058734, GWHGAORA058767, GWHGAORA058780, GWHGAORA058896, GWHGAORA058903, GWHGAORA058909, GWHGAORA058936, GWHGAORA058962, GWHGAORA058973, GWHGAORA058979, GWHGAORA058988, GWHGAORA059006, GWHGAORA059024, GWHGAORA059047, GWHGAORA059061, GWHGAORA059062, GWHGAORA059070, GWHGAORA059094, GWHGAORA059127, GWHGAORA059157, GWHGAORA059177, GWHGAORA059221, GWHGAORA059255,
GWHGAORA059260, GWHGAORA059265, GWHGAORA059290, GWHGAORA059333, GWHGAORA059339, GWHGAORA059375, GWHGAORA059376, GWHGAORA059389, GWHGAORA059406, GWHGAORA059413, GWHGAORA059438, GWHGAORA059485, GWHGAORA059493, GWHGAORA059524, GWHGAORA059532, GWHGAORA059539, GWHGAORA059585, GWHGAORA059586, GWHGAORA059667, GWHGAORA059668, GWHGAORA059726, GWHGAORA059733, GWHGAORA059812, GWHGAORA059838, GWHGAORA059869,
GWHGAORA059882, GWHGAORA059891, GWHGAORA059895, GWHGAORA059912, GWHGAORA059979, GWHGAORA059994, GWHGAORA059995, GWHGAORA059996, GWHGAORA060004, GWHGAORA060006, GWHGAORA060013, GWHGAORA060015, GWHGAORA060020, GWHGAORA060021, GWHGAORA060048, GWHGAORA060097, GWHGAORA060118, GWHGAORA060119, GWHGAORA060123, GWHGAORA060128, GWHGAORA060136, GWHGAORA060137, GWHGAORA060194, GWHGAORA060195, GWHGAORA060196,
GWHGAORA060216, GWHGAORA060228, GWHGAORA060232, GWHGAORA060235, GWHGAORA060236, GWHGAORA060240, GWHGAORA060247, GWHGAORA060253, GWHGAORA060269, GWHGAORA060307, GWHGAORA060326, GWHGAORA060347, GWHGAORA060358, GWHGAORA060359, GWHGAORA060366, GWHGAORA060371, GWHGAORA060388, GWHGAORA060390, GWHGAORA060392, GWHGAORA060397, GWHGAORA060417, GWHGAORA060418, GWHGAORA060441, GWHGAORA060442, GWHGAORA060473,
GWHGAORA060529, GWHGAORA060544, GWHGAORA060546, GWHGAORA060551, GWHGAORA060562, GWHGAORA060575, GWHGAORA060576, GWHGAORA060579, GWHGAORA060582, GWHGAORA060592, GWHGAORA060595, GWHGAORA060604, GWHGAORA060618, GWHGAORA060621, GWHGAORA060627, GWHGAORA060680, GWHGAORA060720, GWHGAORA060721, GWHGAORA060724, GWHGAORA060730, GWHGAORA060732, GWHGAORA060733, GWHGAORA060758, GWHGAORA060813, GWHGAORA060854,
GWHGAORA060880, GWHGAORA060920, GWHGAORA060945, GWHGAORA060957, GWHGAORA060972, GWHGAORA060974, GWHGAORA060978, GWHGAORA061043, GWHGAORA061059, GWHGAORA061080, GWHGAORA061086, GWHGAORA061106, GWHGAORA061112, GWHGAORA061116, GWHGAORA061132, GWHGAORA061150, GWHGAORA061155, GWHGAORA061159, GWHGAORA061171, GWHGAORA061181, GWHGAORA061195, GWHGAORA061207, GWHGAORA061214, GWHGAORA061223, GWHGAORA061267,
GWHGAORA061361, GWHGAORA061402, GWHGAORA061432, GWHGAORA061451, GWHGAORA061488, GWHGAORA061505, GWHGAORA061513, GWHGAORA061557, GWHGAORA061565, GWHGAORA061612, GWHGAORA061617, GWHGAORA061619, GWHGAORA061661, GWHGAORA061689, GWHGAORA061701, GWHGAORA061712, GWHGAORA061747, GWHGAORA061751, GWHGAORA061775, GWHGAORA061779, GWHGAORA061791, GWHGAORA061794, GWHGAORA061795, GWHGAORA061797, GWHGAORA061817,
GWHGAORA061861, GWHGAORA061907, GWHGAORA061929, GWHGAORA061950, GWHGAORA061972, GWHGAORA061979, GWHGAORA062041, GWHGAORA062042, GWHGAORA062115, GWHGAORA062126, GWHGAORA062157, GWHGAORA062158, GWHGAORA062161, GWHGAORA062179, GWHGAORA062181, GWHGAORA062194, GWHGAORA062267, GWHGAORA062295, GWHGAORA062325, GWHGAORA062331, GWHGAORA062333, GWHGAORA062349, GWHGAORA062404, GWHGAORA062425, GWHGAORA062426,
GWHGAORA062428, GWHGAORA062448, GWHGAORA062461, GWHGAORA062463, GWHGAORA062482, GWHGAORA062486, GWHGAORA062489, GWHGAORA062491, GWHGAORA062506, GWHGAORA062520, GWHGAORA062521, GWHGAORA062522, GWHGAORA062523, GWHGAORA062535, GWHGAORA062538, GWHGAORA062540, GWHGAORA062541, GWHGAORA062542, GWHGAORA062545, GWHGAORA062546, GWHGAORA062560, GWHGAORA062569, GWHGAORA062580, GWHGAORA062608, GWHGAORA062611,
GWHGAORA062613, GWHGAORA062614, GWHGAORA062615, GWHGAORA062655, GWHGAORA062662, GWHGAORA062665, GWHGAORA062670, GWHGAORA062676, GWHGAORA062679, GWHGAORA062681, GWHGAORA062687, GWHGAORA062691, GWHGAORA062697, GWHGAORA062707, GWHGAORA062713, GWHGAORA062717, GWHGAORA062733, GWHGAORA062762, GWHGAORA062774, GWHGAORA062805, GWHGAORA062840, GWHGAORA062843, GWHGAORA062845, GWHGAORA062846, GWHGAORA062848,
GWHGAORA062885, GWHGAORA062907, GWHGAORA062912, GWHGAORA062918, GWHGAORA062924, GWHGAORA062927, GWHGAORA062937, GWHGAORA062945, GWHGAORA062952, GWHGAORA062960, GWHGAORA062967, GWHGAORA062976, GWHGAORA062991, GWHGAORA063020, GWHGAORA063032, GWHGAORA063067, GWHGAORA063133, GWHGAORA063135, GWHGAORA063150, GWHGAORA063214, GWHGAORA063229, GWHGAORA063276, GWHGAORA063318, GWHGAORA063333, GWHGAORA063377,
GWHGAORA063378, GWHGAORA063380, GWHGAORA063416, GWHGAORA063424, GWHGAORA063437, GWHGAORA063439, GWHGAORA063464, GWHGAORA063475, GWHGAORA063486, GWHGAORA063489, GWHGAORA063491, GWHGAORA063503, GWHGAORA063505, GWHGAORA063508, GWHGAORA063519, GWHGAORA063521, GWHGAORA063582, GWHGAORA063615, GWHGAORA063630, GWHGAORA063664, GWHGAORA063692, GWHGAORA063698, GWHGAORA063703, GWHGAORA063727, GWHGAORA063732,
GWHGAORA063735, GWHGAORA063756, GWHGAORA063759, GWHGAORA063804, GWHGAORA063814, GWHGAORA063824, GWHGAORA063834, GWHGAORA063870, GWHGAORA063877, GWHGAORA063886, GWHGAORA063896, GWHGAORA063924, GWHGAORA063945, GWHGAORA063960, GWHGAORA063964, GWHGAORA063969, GWHGAORA063973, GWHGAORA063988, GWHGAORA064001, GWHGAORA064017, GWHGAORA064030, GWHGAORA064038, GWHGAORA064119, GWHGAORA064130, GWHGAORA064139,
GWHGAORA064142, GWHGAORA064145, GWHGAORA064179, GWHGAORA064185, GWHGAORA064196, GWHGAORA064216, GWHGAORA064240, GWHGAORA064291, GWHGAORA064292, GWHGAORA064309, GWHGAORA064312, GWHGAORA064320, GWHGAORA064339, GWHGAORA064345, GWHGAORA064387, GWHGAORA064401, GWHGAORA064420, GWHGAORA064437, GWHGAORA064438, GWHGAORA064441, GWHGAORA064450, GWHGAORA064460, GWHGAORA064472, GWHGAORA064487, GWHGAORA064518,
GWHGAORA064523, GWHGAORA064540, GWHGAORA064547, GWHGAORA064550, GWHGAORA064551, GWHGAORA064559, GWHGAORA064566, GWHGAORA064608, GWHGAORA064622, GWHGAORA064658, GWHGAORA064680, GWHGAORA064748, GWHGAORA064757, GWHGAORA064763, GWHGAORA064764, GWHGAORA064765, GWHGAORA064774, GWHGAORA064775, GWHGAORA064776, GWHGAORA064781, GWHGAORA064796, GWHGAORA064801, GWHGAORA064802, GWHGAORA064816, GWHGAORA064817,
GWHGAORA064818, GWHGAORA064819, GWHGAORA064870, GWHGAORA064882, GWHGAORA064884, GWHGAORA064885, GWHGAORA064890, GWHGAORA064897, GWHGAORA064902, GWHGAORA064904, GWHGAORA064912, GWHGAORA064918, GWHGAORA064927, GWHGAORA064932, GWHGAORA064935, GWHGAORA064941, GWHGAORA064988, GWHGAORA064989, GWHGAORA064993, GWHGAORA065033, GWHGAORA065063, GWHGAORA065068, GWHGAORA065077, GWHGAORA065095, GWHGAORA065097,
GWHGAORA065098, GWHGAORA065111, GWHGAORA065153, GWHGAORA065157, GWHGAORA065158, GWHGAORA065178, GWHGAORA065190, GWHGAORA065243, GWHGAORA065252, GWHGAORA065301, GWHGAORA065304, GWHGAORA065324, GWHGAORA065325, GWHGAORA065353, GWHGAORA065360, GWHGAORA065372, GWHGAORA065411, GWHGAORA065444, GWHGAORA065455, GWHGAORA065462, GWHGAORA065465, GWHGAORA065484

RNA biosynthesis > organelle machinery (170):
GWHGAORA030941, GWHGAORA061386, GWHGAORA046158, GWHGAORA043510, GWHGAORA041374, GWHGAORA065270, GWHGAORA050298, GWHGAORA050162, GWHGAORA037901, GWHGAORA004643, GWHGAORA053684, GWHGAORA036928, GWHGAORA049572, GWHGAORA025359, GWHGAORA025284, GWHGAORA037899, GWHGAORA060652, GWHGAORA065168, GWHGAORA030545, GWHGAORA027076, GWHGAORA041369, GWHGAORA025198, GWHGAORA006315, GWHGAORA026619, GWHGAORA061049,
GWHGAORA045462, GWHGAORA027610, GWHGAORA059719, GWHGAORA017431, GWHGAORA012417, GWHGAORA037908, GWHGAORA004742, GWHGAORA009920, GWHGAORA008670, GWHGAORA056048, GWHGAORA062311, GWHGAORA017345, GWHGAORA065130, GWHGAORA019925, GWHGAORA064940, GWHGAORA031456, GWHGAORA048685, GWHGAORA037900, GWHGAORA007936, GWHGAORA002912, GWHGAORA056463, GWHGAORA044958, GWHGAORA065215, GWHGAORA050308, GWHGAORA046226,
GWHGAORA033531, GWHGAORA004042, GWHGAORA024301, GWHGAORA048584, GWHGAORA060743, GWHGAORA031918, GWHGAORA060759, GWHGAORA025287, GWHGAORA002356, GWHGAORA007934, GWHGAORA002407, GWHGAORA020339, GWHGAORA002416, GWHGAORA029678, GWHGAORA019884, GWHGAORA063833, GWHGAORA060741, GWHGAORA025538, GWHGAORA060809, GWHGAORA007099, GWHGAORA052894, GWHGAORA024331, GWHGAORA010819, GWHGAORA041348, GWHGAORA056458,
GWHGAORA054947, GWHGAORA065322, GWHGAORA013028, GWHGAORA004048, GWHGAORA045844, GWHGAORA057193, GWHGAORA020507, GWHGAORA002911, GWHGAORA004062, GWHGAORA014601, GWHGAORA008312, GWHGAORA064316, GWHGAORA056489, GWHGAORA008379, GWHGAORA064509, GWHGAORA019602, GWHGAORA052363, GWHGAORA051814, GWHGAORA050684, GWHGAORA013006, GWHGAORA037885, GWHGAORA013671, GWHGAORA039033, GWHGAORA024135, GWHGAORA016743,
GWHGAORA020346, GWHGAORA028251, GWHGAORA033318, GWHGAORA021576, GWHGAORA063451, GWHGAORA006471, GWHGAORA062934, GWHGAORA018804, GWHGAORA049573, GWHGAORA055426, GWHGAORA006322, GWHGAORA033465, GWHGAORA021176, GWHGAORA036322, GWHGAORA030221, GWHGAORA056495, GWHGAORA064597, GWHGAORA052641, GWHGAORA041349, GWHGAORA056479, GWHGAORA029276, GWHGAORA050341, GWHGAORA033486, GWHGAORA030912, GWHGAORA065269,
GWHGAORA016763, GWHGAORA064631, GWHGAORA035939, GWHGAORA020980, GWHGAORA041344, GWHGAORA027848, GWHGAORA048762, GWHGAORA047612, GWHGAORA037886, GWHGAORA011981, GWHGAORA007252, GWHGAORA062957, GWHGAORA039004, GWHGAORA056035, GWHGAORA056478, GWHGAORA049348, GWHGAORA063982, GWHGAORA060742, GWHGAORA030154, GWHGAORA025283, GWHGAORA029679, GWHGAORA018195, GWHGAORA030900, GWHGAORA029557, GWHGAORA016759,
GWHGAORA050100, GWHGAORA033530, GWHGAORA005690, GWHGAORA024609, GWHGAORA043131, GWHGAORA002919, GWHGAORA064315, GWHGAORA033485, GWHGAORA039010, GWHGAORA025281, GWHGAORA041559, GWHGAORA045473, GWHGAORA016744, GWHGAORA030946, GWHGAORA025286, GWHGAORA002365, GWHGAORA020642, GWHGAORA027827, GWHGAORA009200, GWHGAORA044548
